Glycine cleavage in Sulfuricella denitrificans skB26

Genome GCF_000297055.2 (Betaproteobacteria); 5 of 5 orthologous groups present.

- GcvP1, Glycine cleavage system protein P (pyridoxal-binding), N-terminal domain (COG0403; EC 1.4.4.2): SCD_RS13755 (WP_009207461.1, 475 aa)
  N(6)-[(R)-lipoyl]-L-lysyl-[glycine-cleavage complex H protein] + glycine + H(+) = N(6)-[(R)-S(8)-aminomethyldihydrolipoyl]-L-lysyl-[glycine-cleavage complex H protein] + CO2
- GcvP2, Glycine cleavage system protein P (pyridoxal-binding), C-terminal domain (COG1003; EC 1.4.4.2): SCD_RS13745 (WP_009207463.1, 481 aa)
  N(6)-[(R)-lipoyl]-L-lysyl-[glycine-cleavage complex H protein] + glycine + H(+) = N(6)-[(R)-S(8)-aminomethyldihydrolipoyl]-L-lysyl-[glycine-cleavage complex H protein] + CO2
- GcvT, Glycine cleavage system protein T (aminomethyltransferase) (COG0404; EC 2.1.2.10): SCD_RS13765 (WP_009207459.1, 361 aa)
  N(6)-[(R)-S(8)-aminomethyldihydrolipoyl]-L-lysyl-[protein] + (6S)-5,6,7,8-tetrahydrofolate = N(6)-[(R)-dihydrolipoyl]-L-lysyl-[protein] + (6R)-5,10-methylene-5,6,7,8-tetrahydrofolate + NH4(+)
- GcvH, Glycine cleavage system protein H (lipoate-binding) (COG0509): SCD_RS03980 (WP_021035773.1, 146 aa), SCD_RS13760 (WP_009207460.1, 129 aa)
- Lpd, Dihydrolipoyl dehydrogenase (COG1249; EC 1.8.1.4): SCD_RS04235 (WP_041673316.1, 573 aa), SCD_RS07440 (WP_009205719.1, 475 aa), SCD_RS13375 (WP_009207536.1, 496 aa)
  N(6)-[(R)-dihydrolipoyl]-L-lysyl-[protein] + NAD(+) = N(6)-[(R)-lipoyl]-L-lysyl-[protein] + NADH + H(+)
